A KEGG organism pathway
Organism: Enterobacter intestinihominis (Prokaryotes > Bacteria > Enterobacteria > Enterobacter)
Genes are placed on KEGG's reference pathway by orthology. The organism may not use every step.
Only part of this genome's gene assignments is listed here.

[Reaction sequence 1 (genes listed for only part of it)]
Step 1: L-Aspartate => 4-Phospho-L-aspartate. ATP + L-Aspartate <=> ADP + 4-Phospho-L-aspartate (R00480, EC 2.7.2.4). Catalysed by aspartate kinase: lysC (ACN6BD_01400); bifunctional aspartokinase / homoserine dehydrogenase 1: thrA (ACN6BD_03275).
Step 2: 4-Phospho-L-aspartate => L-Aspartate 4-semialdehyde. L-Aspartate 4-semialdehyde + Orthophosphate + NADP+ <=> 4-Phospho-L-aspartate + NADPH + H+ (R02291, EC 1.2.1.11). Catalysed by aspartate-semialdehyde dehydrogenase: asd (ACN6BD_20955).
Step 3: L-Aspartate 4-semialdehyde <=> L-Homoserine. L-Homoserine + NAD+ <=> L-Aspartate 4-semialdehyde + NADH + H+ (R01773, EC 1.1.1.3). Catalysed by bifunctional aspartokinase / homoserine dehydrogenase 1: thrA. Alternatively: L-Homoserine + NADP+ <=> L-Aspartate 4-semialdehyde + NADPH + H+ (R01775, EC 1.1.1.3). Catalysed by bifunctional aspartokinase / homoserine dehydrogenase 1: thrA.
Step 4: L-Homoserine <=> O-Succinyl-L-homoserine. Reaction R01777.
Step 5: O-Succinyl-L-homoserine => L-Cystathionine. O-Succinyl-L-homoserine + L-Cysteine <=> L-Cystathionine + Succinate (R03260, EC 2.5.1.48). Catalysed by cystathionine gamma-synthase: metB (ACN6BD_22000).
Step 6: From the product of step 3: L-Homoserine => O-Phospho-L-homoserine. ATP + L-Homoserine <=> ADP + O-Phospho-L-homoserine (R01771, EC 2.7.1.39). Catalysed by homoserine kinase: thrB (ACN6BD_03280).
Step 7: O-Phospho-L-homoserine => L-Cystathionine. Reaction R13363.
Step 8: L-Cystathionine => L-Homocysteine. L-Cystathionine + H2O <=> L-Homocysteine + Ammonia + Pyruvate (R01286, EC 4.4.1.13). Catalysed by cysteine-S-conjugate beta-lyase: metC (ACN6BD_18765).
Step 9: L-Homocysteine => L-Methionine. Reaction R00946 or R04405.

[Further reactions]
L-Methionine => S-Adenosyl-L-methionine. Orthophosphate + Diphosphate + S-Adenosyl-L-methionine <=> ATP + L-Methionine + H2O (R00177, EC 2.5.1.6). Catalysed by S-adenosylmethionine synthetase: metK (ACN6BD_18460).
S-Adenosyl-L-methionine => S-Adenosylmethioninamine. S-Adenosyl-L-methionine + H+ <=> S-Adenosylmethioninamine + CO2 (R00178, EC 4.1.1.50). Catalysed by S-adenosylmethionine decarboxylase: speD (ACN6BD_03775).
5'-Methylthioadenosine => 5-Methylthio-D-ribose. 5'-Methylthioadenosine + H2O <=> Adenine + 5-Methylthio-D-ribose (R01401, EC 3.2.2.9). Catalysed by adenosylhomocysteine nucleosidase: mtnN (ACN6BD_03965).
5-Methylthio-D-ribose => S-Methyl-5-thio-D-ribose 1-phosphate. ATP + 5-Methylthio-D-ribose <=> ADP + S-Methyl-5-thio-D-ribose 1-phosphate (R04143, EC 2.7.1.100). Catalysed by 5-methylthioribose kinase: mtnK (ACN6BD_05870).
S-Methyl-5-thio-D-ribose 1-phosphate <=> S-Methyl-5-thio-D-ribulose 1-phosphate (R04420, EC 5.3.1.23). Catalysed by methylthioribose-1-phosphate isomerase: mtnA (ACN6BD_05875).
S-Adenosyl-L-homocysteine => S-Ribosyl-L-homocysteine. S-Adenosyl-L-homocysteine + H2O <=> S-Ribosyl-L-homocysteine + Adenine (R00194, EC 3.2.2.9). Catalysed by adenosylhomocysteine nucleosidase: mtnN.
L-Serine <=> O-Acetyl-L-serine. L-Serine + Acetyl-CoA <=> O-Acetyl-L-serine + CoA (R00586, EC 2.3.1.30). Catalysed by serine O-acetyltransferase: cysE (ACN6BD_00745).
L-Homocysteine => L-Methionine. S-Methyl-L-methionine + L-Homocysteine <=> 2 L-Methionine (R11063, EC 2.1.1.10). Catalysed by homocysteine S-methyltransferase: mmuM (ACN6BD_04595).
O-Acetyl-L-homoserine => L-Homocysteine. O-Acetyl-L-homoserine + Thiosulfate + Thioredoxin + H+ <=> L-Homocysteine + Sulfite + Thioredoxin disulfide + Acetate (R02026). Catalysed by cystathionine gamma-synthase: metB.
O-Acetyl-L-homoserine => L-Cystathionine. O-Acetyl-L-homoserine + L-Cysteine <=> L-Cystathionine + Acetate (R03217, EC 2.5.1.48). Catalysed by cystathionine gamma-synthase: metB.
O-Succinyl-L-homoserine => 2-Oxobutanoate. O-Succinyl-L-homoserine + H2O <=> 2-Oxobutanoate + Succinate + Ammonia (R00999, EC 2.5.1.48). Catalysed by cystathionine gamma-synthase: metB.
(S)-2-Aminobutanoate => gamma-L-Glutamyl-L-2-aminobutyrate. ATP + L-Glutamate + (S)-2-Aminobutanoate <=> ADP + Orthophosphate + gamma-L-Glutamyl-L-2-aminobutyrate (R10993, EC 6.3.2.2). Catalysed by glutamate---cysteine ligase: gshA (ACN6BD_17105).
O-Succinyl-L-homoserine => L-Homocysteine. O-Succinyl-L-homoserine + Hydrogen sulfide <=> L-Homocysteine + Succinate (R01288, EC 2.5.1.48). Catalysed by cystathionine gamma-synthase: metB.
L-Cysteine <=> Pyruvate. L-Cysteine + H2O <=> Hydrogen sulfide + Pyruvate + Ammonia (R00782, EC 4.4.1.13). Catalysed by cysteine-S-conjugate beta-lyase: metC.
D-Cysteine => Pyruvate. D-Cysteine + H2O <=> Hydrogen sulfide + Ammonia + Pyruvate (R01874, EC 4.4.1.15). Catalysed by D-cysteine desulfhydrase: dcyD (ACN6BD_13610).
L-Cystine => Thiocysteine. L-Cystine + H2O <=> Pyruvate + Ammonia + Thiocysteine (R02408, EC 4.4.1.13). Catalysed by cysteine-S-conjugate beta-lyase: metC.
O-Phospho-L-serine <=> 3-Phosphonooxypyruvate. O-Phospho-L-serine + 2-Oxoglutarate <=> 3-Phosphonooxypyruvate + L-Glutamate (R04173, EC 2.6.1.52). Catalysed by phosphoserine aminotransferase: serC (ACN6BD_07450).
O-Acetyl-L-serine => S-Sulfo-L-cysteine. O-Acetyl-L-serine + Thiosulfate <=> S-Sulfo-L-cysteine + Acetate (R03132, EC 2.5.1.144). Catalysed by S-sulfo-L-cysteine synthase (O-acetyl-L-serine-dependent): cysM (ACN6BD_15880).

Name of this pathway: Cysteine and methionine metabolism - Enterobacter intestinihominis
KEGG pathway eit00270
Class: Metabolism > Amino acid metabolism
